Heme O biosynthesis in Oceanihabitans sediminis

Class: Porphyrin-containing compound metabolism. Proteins placed by automatic annotation (unreviewed entries).

Sub-pathway: heme O from protoheme
Step 1 of 1: heme o synthase (EC 2.5.1.141). Genes: cyoE (DU428_01260, A0A368P6I5)
  heme b + (2E,6E)-farnesyl diphosphate + H2O = Fe(II)-heme o + diphosphate [RHEA:28070]
